Organism: Ruegeria pomeroyi DSS-3, genome GCF_000011965.2 (Alphaproteobacteria); 6 of 8 orthologous groups of one pathway present.

- UbiE, Ubiquinone/menaquinone biosynthesis C-methylase UbiE/MenG (COG2226): SPO_RS00745 (WP_044027772.1, 250 aa), SPO_RS03130 (WP_011046375.1, 208 aa), SPO_RS10360 (WP_011047769.1, 285 aa), SPO_RS11390 (WP_202807071.1, 333 aa), SPO_RS16045 (WP_011048857.1, 250 aa), SPO_RS17680 (WP_011049174.1, 210 aa), SPO_RS19055 (WP_044028849.1, 210 aa), SPO_RS21310 (WP_011242073.1, 206 aa)
- CypX, Cytochrome P450 (COG2124; EC 1.14.14.46): SPO_RS01150 (WP_044027789.1, 392 aa), SPO_RS03855 (WP_011046513.1, 419 aa), SPO_RS08250 (WP_044028120.1, 407 aa), SPO_RS09640 (WP_011047630.1, 450 aa)
  a C2-C8-saturated long-chain fatty acyl-[ACP] + 2 reduced [flavodoxin] + 3 O2 = 6-carboxyhexanoyl-[ACP] + a fatty aldehyde + 2 oxidized [flavodoxin] + 3 H2O + 3 H(+)
- BioF, 7-keto-8-aminopelargonate synthetase (COG0156; EC 2.3.1.47): SPO_RS13170 (WP_011048301.1, 407 aa), SPO_RS17020 (WP_011049043.1, 394 aa), SPO_RS20805 (WP_230981830.1, 419 aa)
  6-carboxyhexanoyl-[ACP] + L-alanine + H(+) = (8S)-8-amino-7-oxononanoate + holo-[ACP] + CO2
- BioA, Adenosylmethionine-8-amino-7-oxononanoate aminotransferase (COG0161; EC 2.6.1.62): SPO_RS03400 (WP_011046424.1, 465 aa), SPO_RS05765 (WP_011046883.1, 457 aa), SPO_RS05910 (WP_011046912.1, 450 aa), SPO_RS07150 (WP_011047138.1, 440 aa), SPO_RS10175 (WP_011047735.1, 443 aa), SPO_RS17580 (WP_011049154.1, 464 aa), SPO_RS20395 (WP_044029590.1, 436 aa), SPO_RS21615 (WP_011242129.1, 451 aa)
  (8S)-8-amino-7-oxononanoate + S-adenosyl-L-methionine = S-adenosyl-4-methylsulfanyl-2-oxobutanoate + (7R,8S)-7,8-diammoniononanoate
- BioB, Biotin synthase (COG0502; EC 2.8.1.6): SPO_RS16910 (WP_011049021.1, 318 aa)
  (4R,5S)-dethiobiotin + (sulfur carrier)-SH + 2 reduced [2Fe-2S]-[ferredoxin] + 2 S-adenosyl-L-methionine = (sulfur carrier)-H + biotin + 2 5'-deoxyadenosine + 2 L-methionine + 2 oxidized [2Fe-2S]-[ferredoxin]
- BirA2, Biotin-protein ligase (COG0340; EC 6.3.4.15): SPO_RS09180 (WP_011047537.1, 235 aa), SPO_RS14030 (WP_011048461.1, 249 aa)
  biotin + L-lysyl-[protein] + ATP = N(6)-biotinyl-L-lysyl-[protein] + AMP + diphosphate + H(+)
Not found in this genome: BioW (COG1424), BioD (COG0132)

Pathway or system: Biotin biosynthesis.
